MapMan bin: External stimuli response > light > UV-A/blue light > cryptochrome-mediated photoperception > cryptochrome photoreceptor (CRY)
Species: Brachypodium distachyon
Database: MapMan bin assignment (PLAZA 5.0)
Identifier: 26.1.2.1.1
Parent bin: External stimuli response > light > UV-A/blue light > cryptochrome-mediated photoperception

Genes assigned to this bin (4):
- LOC100838321 (cryptochrome-1)
- LOC100833505 (cryptochrome-1)
- LOC100839051 (cryptochrome-1)
- LOC100845878 (cryptochrome DASH, chloroplastic/mitochondrial)
